N-acetylmuramate degradation in Lacticaseibacillus sharpeae JCM 1186 = DSM 20505

Class: Amino-sugar metabolism. Proteins placed by automatic annotation (unreviewed entries).

Member: N-acetylmuramic acid 6-phosphate etherase (EC 4.2.1.126). Genes: murQ (FC18_GL002264, A0A0R1ZJY9)
  N-acetyl-D-muramate 6-phosphate + H2O = N-acetyl-D-glucosamine 6-phosphate + (R)-lactate [RHEA:26410]
